# Ubiquinone and other terpenoid-quinone biosynthesis - Corynebacterium kefirresidentii
KEGG pathway ckf00130
Organism: Corynebacterium kefirresidentii (Prokaryotes > Bacteria > Actinomycetota > Corynebacterium)
Derived from the reference map by orthology, which does not show that the pathway is active here.
Class: Metabolism > Metabolism of cofactors and vitamins

Ubiquinone (UQ), also called coenzyme Q, and plastoquinone (PQ) are electron carriers in oxidative phosphorylation and photosynthesis, respectively. The quinoid nucleus of ubiquinone is derived from the shikimate pathway; 4-hydroxybenzoate is directly formed from chorismate in bacteria, while it can be formed from either chorismate or tyrosine in yeast. The following biosynthesis of terpenoid moiety involves reactions of prenylation, decarboxylation, and three hydroxylations alternating with three methylations. The order of these reactions are somewhat different between bacteria and yeast. Phylloquinone (vitamin K1), menaquinone (vitamin K2), and tocopherol (vitamin E) are fat-soluble vitamins. Phylloquinone is a compound present in all photosynthetic plants serving as a cofactor for photosystem I-mediated electron transport. Menaquinone is an obligatory component of the electron-transfer pathway in bacteria.

Menaquinone biosynthesis, chorismate (+ polyprenyl-PP) => menaquinol (module M00116, partly present)
(1) Chorismate <=> Isochorismate (R01717, EC 5.4.4.2). Catalysed by isochorismate synthase: I6I12_07495.
(2) Isochorismate => 2-Succinyl-5-enolpyruvyl-6-hydroxy-3-cyclohexene-1-carboxylate. Isochorismate + 2-Oxoglutarate <=> 2-Succinyl-5-enolpyruvyl-6-hydroxy-3-cyclohexene-1-carboxylate + CO2 (R08165, EC 2.2.1.9). Catalysed by 2-succinyl-5-enolpyruvyl-6-hydroxy-3-cyclohexene-1-carboxylate synthase: I6I12_11180.
(3) 2-Succinyl-5-enolpyruvyl-6-hydroxy-3-cyclohexene-1-carboxylate => (1R,6R)-6-Hydroxy-2-succinylcyclohexa-2,4-diene-1-carboxylate. Reaction R08166. No gene is listed for this step.
(4) (1R,6R)-6-Hydroxy-2-succinylcyclohexa-2,4-diene-1-carboxylate => 2-Succinylbenzoate. 2-Succinylbenzoate + H2O <=> (1R,6R)-6-Hydroxy-2-succinylcyclohexa-2,4-diene-1-carboxylate (R04031, EC 4.2.1.113). Catalysed by o-succinylbenzoate synthase: I6I12_11200.
(5) 2-Succinylbenzoate => 2-Succinylbenzoyl-CoA. ATP + 2-Succinylbenzoate + CoA <=> AMP + Diphosphate + 2-Succinylbenzoyl-CoA (R04030, EC 6.2.1.26). Catalysed by o-succinylbenzoate---CoA ligase: I6I12_11245.
(6) 2-Succinylbenzoyl-CoA <=> 1,4-Dihydroxy-2-naphthoyl-CoA. 2-Succinylbenzoyl-CoA <=> 1,4-Dihydroxy-2-naphthoyl-CoA + H2O (R07263, EC 4.1.3.36). Catalysed by naphthoate synthase: I6I12_11210.
(7) 1,4-Dihydroxy-2-naphthoyl-CoA => 1,4-Dihydroxy-2-naphthoate. 1,4-Dihydroxy-2-naphthoyl-CoA + H2O <=> 1,4-Dihydroxy-2-naphthoate + CoA (R07262, EC 3.1.2.28). Catalysed by 1,4-dihydroxy-2-naphthoyl-CoA hydrolase: I6I12_06855.
(8) 1,4-Dihydroxy-2-naphthoate + all-trans-Polyprenyl diphosphate => Demethylmenaquinol. all-trans-Polyprenyl diphosphate + 1,4-Dihydroxy-2-naphthoate <=> Demethylmenaquinol + Diphosphate + CO2 (R10757, EC 2.5.1.74). Catalysed by 1,4-dihydroxy-2-naphthoate polyprenyltransferase: I6I12_11255.
(9) Demethylmenaquinol => Menaquinol. Demethylmenaquinol + S-Adenosyl-L-methionine <=> Menaquinol + S-Adenosyl-L-homocysteine (R09736, EC 2.1.1.163). Catalysed by demethylmenaquinone methyltransferase / 2-methoxy-6-polyprenyl-1,4-benzoquinol methylase: I6I12_11165.

Further reactions
  2-Methoxy-6-all-trans-polyprenyl-1,4-benzoquinol => 5-Methoxy-2-methyl-3-(all-trans-polyprenyl)benzene-1,4-diol. S-Adenosyl-L-methionine + 2-Methoxy-6-all-trans-polyprenyl-1,4-benzoquinol <=> S-Adenosyl-L-homocysteine + 5-Methoxy-2-methyl-3-(all-trans-polyprenyl)benzene-1,4-diol (R09737, EC 2.1.1.201). Catalysed by demethylmenaquinone methyltransferase / 2-methoxy-6-polyprenyl-1,4-benzoquinol methylase: I6I12_11165.
  2-Polyprenyl-6-methoxy-1,4-benzoquinone + S-Adenosyl-L-methionine <=> 2-Polyprenyl-3-methyl-6-methoxy-1,4-benzoquinone + S-Adenosyl-L-homocysteine (R08774). Catalysed by demethylmenaquinone methyltransferase / 2-methoxy-6-polyprenyl-1,4-benzoquinol methylase: I6I12_11165.

Compounds on the reference map, across all species
L-Tyrosine; 4-Hydroxybenzoate; p-Coumaroyl-CoA; Chorismate; Geranyl diphosphate; Geranylgeranyl diphosphate; Ubiquinol; trans-Cinnamate; Homogentisate; 4-Coumarate; Menaquinone; Isochorismate; 3-(4-Hydroxyphenyl)pyruvate; Phylloquinone; alpha-Tocopherol; gamma-Tocopherol; 2-Succinylbenzoate; 4-Hydroxybenzoyl-CoA; 2-Succinylbenzoyl-CoA; Phylloquinol; 1,4-Dihydroxy-2-naphthoate; (R)-3-(4-Hydroxyphenyl)lactate; 4-(beta-D-Glucosyloxy)benzoate; all-trans-Nonaprenyl diphosphate; Phytyl diphosphate; 2-Polyprenylphenol; (1R,6R)-6-Hydroxy-2-succinylcyclohexa-2,4-diene-1-carboxylate; Menaquinol; all-trans-Polyprenyl diphosphate; 4-Hydroxy-3-polyprenylbenzoate; Vitamin K1 epoxide; Spirodilactone; Geranylhydroquinone; 2-Phytyl-1,4-naphthoquinone; delta-Tocopherol; beta-Tocopherol; alpha-Tocotrienol; beta-Tocotrienol; gamma-Tocotrienol; delta-Tocotrienol; 1,4-Dihydroxy-2-naphthoyl-CoA; 2-Methyl-6-phytylquinol; 2,3-Dimethyl-5-phytylquinol; 2-Succinyl-5-enolpyruvyl-6-hydroxy-3-cyclohexene-1-carboxylate; Plastoquinol-9; Futalosine; Dehypoxanthine futalosine; Cyclic dehypoxanthine futalosine; 1,4-Dihydroxy-6-naphthoate; Shikonin; 2-Polyprenyl-6-hydroxyphenol; 2-Polyprenyl-6-methoxyphenol; 3,4-Dihydroxy-5-polyprenylbenzoate; 3-Methoxy-4-hydroxy-5-polyprenylbenzoate; 2-Methyl-6-solanyl-1,4-benzoquinol; Geranyl-hydroxybenzoate; 3''-Hydroxy-geranylhydroquinone; Deoxyshikonin; Dihydroechinofuran; Dihydroshikonofuran; Demethylmenaquinol; 2-Methoxy-6-all-trans-polyprenyl-1,4-benzoquinol; 5-Methoxy-2-methyl-3-(all-trans-polyprenyl)benzene-1,4-diol; 2,3-Epoxymenaquinone; 6-Geranylgeranyl-2-methylbenzene-1,4-diol; 6-Geranylgeranyl-2,3-dimethylbenzene-1,4-diol; 3-[(1-Carboxyvinyl)oxy]benzoate; 6-Amino-6-deoxyfutalosine; Demethylphylloquinol; 3-Demethylubiquinol; 2-Carboxy-1,4-naphthoquinone

Related pathways
  Oxidative phosphorylation; Phenylalanine, tyrosine and tryptophan biosynthesis; Terpenoid backbone biosynthesis
